Glutamate metabolism in Colwellia psychrerythraea 34H 34H BAA 681
Subsystem of EMBL GEMs Colwellia psychrerythraea 34H 34H BAA 681, a genome-scale metabolic model of Colwellia psychrerythraea 34H 34H BAA 681. It holds 5 reactions and 8 genes.
The model file names no subsystems; reactions are grouped by the subsystem or pathway that their identifiers have in BiGG, VMH, KEGG or MetaCyc, so a group may be only a fragment of its pathway.

1. Glutaminase, EC 6.3.5.5
   L-Glutamine + H2O => L-Glutamate + Ammonium  (periplasm)
   Genes: WP_011043393.1

2. Glutamine synthetase, EC 6.3.1.2
   ATP + L-Glutamate + Ammonium => ADP + L-Glutamine + H+ + Phosphate  (cytosol)
   Genes: WP_011041261.1 or WP_011045402.1

3. Glutaminase, EC 6.3.5.5
   L-Glutamine + H2O => L-Glutamate + Ammonium  (cytosol)
   Genes: WP_011044368.1 or WP_011045454.1

4. Glutamate dehydrogenase  NAD, EC 1.4.1.4
   L-Glutamate + H2O + NAD+ => 2-Oxoglutarate + H+ + NADH + Ammonium  (cytosol)
   Genes: WP_011043608.1

5. Glutamate synthase (NADPH), EC 1.4.1.13
   2-Oxoglutarate + L-Glutamine + H+ + NADPH => 2 L-Glutamate + NADP+  (cytosol)
   Genes: WP_011045230.1 and WP_011045231.1

Genes: WP_011041261.1, WP_011045402.1, WP_011043608.1, WP_011044368.1, WP_011045454.1, WP_011043393.1, WP_011045230.1, WP_011045231.1